# Phenylalanine, tyrosine and tryptophan biosynthesis - Physcomitrium patens (spreading earthmoss)
KEGG pathway ppp00400
Organism: Physcomitrium patens (spreading earthmoss) (Eukaryotes > Plants > other Land plants > Mosses)
Projected from a reference pathway through KEGG orthologs, so not all of it need apply to this organism.
Class: Metabolism > Amino acid metabolism

Shikimate pathway, phosphoenolpyruvate + erythrose-4P => chorismate (module M00022, complete in this genome)
(1) Phosphoenolpyruvate + D-Erythrose 4-phosphate => 2-Dehydro-3-deoxy-D-arabino-heptonate 7-phosphate. Phosphoenolpyruvate + D-Erythrose 4-phosphate + H2O <=> 2-Dehydro-3-deoxy-D-arabino-heptonate 7-phosphate + Orthophosphate (R01826, EC 2.5.1.54). Catalysed by 3-deoxy-7-phosphoheptulonate synthase: 112276163, 112285115, 112286967, 112286874, 112288947, 112291063, 112293910.
(2) 2-Dehydro-3-deoxy-D-arabino-heptonate 7-phosphate => 3-Dehydroquinate. 2-Dehydro-3-deoxy-D-arabino-heptonate 7-phosphate <=> 3-Dehydroquinate + Orthophosphate (R03083, EC 4.2.3.4). Catalysed by 3-dehydroquinate synthase: 112290599.
(3) 3-Dehydroquinate <=> 3-Dehydroshikimate. 3-Dehydroquinate <=> 3-Dehydroshikimate + H2O (R03084, EC 4.2.1.10). Catalysed by 3-dehydroquinate dehydratase / shikimate dehydrogenase: 112280210.
(4) 3-Dehydroshikimate <=> Shikimate. Shikimate + NADP+ <=> 3-Dehydroshikimate + NADPH + H+ (R02413, EC 1.1.1.25). Catalysed by 3-dehydroquinate dehydratase / shikimate dehydrogenase: 112280210.
(5) Shikimate => Shikimate 3-phosphate. ATP + Shikimate <=> ADP + Shikimate 3-phosphate (R02412, EC 2.7.1.71). Catalysed by shikimate kinase: 112290659.
(6) Shikimate 3-phosphate <=> 5-O-(1-Carboxyvinyl)-3-phosphoshikimate. Phosphoenolpyruvate + Shikimate 3-phosphate <=> Orthophosphate + 5-O-(1-Carboxyvinyl)-3-phosphoshikimate (R03460, EC 2.5.1.19). Catalysed by 3-phosphoshikimate 1-carboxyvinyltransferase: 112273460, 112276129.
(7) 5-O-(1-Carboxyvinyl)-3-phosphoshikimate => Chorismate. 5-O-(1-Carboxyvinyl)-3-phosphoshikimate <=> Chorismate + Orthophosphate (R01714, EC 4.2.3.5). Catalysed by chorismate synthase: 112289302.

Tryptophan biosynthesis, chorismate => tryptophan (module M00023, complete in this genome)
(1) Chorismate => Anthranilate. Chorismate + Ammonia <=> Anthranilate + Pyruvate + H2O (R00985, EC 4.1.3.27). Catalysed by anthranilate synthase component I: 112282348, 112282753, 112283808; anthranilate synthase component II: 112280575, 112287654. Alternatively: Chorismate + L-Glutamine <=> Anthranilate + Pyruvate + L-Glutamate (R00986, EC 4.1.3.27). Catalysed by anthranilate synthase component I: 112282348, 112282753, 112283808; anthranilate synthase component II: 112280575, 112287654.
(2) Anthranilate <=> N-(5-Phospho-D-ribosyl)anthranilate. N-(5-Phospho-D-ribosyl)anthranilate + Diphosphate <=> Anthranilate + 5-Phospho-alpha-D-ribose 1-diphosphate (R01073, EC 2.4.2.18). Catalysed by anthranilate phosphoribosyltransferase: 112294424.
(3) N-(5-Phospho-D-ribosyl)anthranilate <=> 1-(2-Carboxyphenylamino)-1-deoxy-D-ribulose 5-phosphate (R03509, EC 5.3.1.24). Catalysed by phosphoribosylanthranilate isomerase: 112294463.
(4) 1-(2-Carboxyphenylamino)-1-deoxy-D-ribulose 5-phosphate <=> Indoleglycerol phosphate. 1-(2-Carboxyphenylamino)-1-deoxy-D-ribulose 5-phosphate <=> Indoleglycerol phosphate + CO2 + H2O (R03508, EC 4.1.1.48). Catalysed by indole-3-glycerol phosphate synthase: 112288009.
(5) Indoleglycerol phosphate <=> L-Tryptophan. L-Serine + Indoleglycerol phosphate <=> L-Tryptophan + D-Glyceraldehyde 3-phosphate + H2O (R02722, EC 4.2.1.20). Catalysed by tryptophan synthase alpha chain: 112281833; tryptophan synthase beta chain: 112275158, 112273855, 112295038; tryptophan synthase beta chain: 112290962.

Phenylalanine biosynthesis, chorismate => arogenate => phenylalanine (module M00910, complete in this genome)
(1) Chorismate <=> Prephenate (R01715, EC 5.4.99.5). Catalysed by chorismate mutase: 112280707, 112290792.
(2) Prephenate => L-Arogenate. Oxaloacetate + L-Arogenate <=> L-Aspartate + Prephenate (R01731, EC 2.6.1.78). Catalysed by bifunctional aspartate aminotransferase and glutamate/aspartate-prephenate aminotransferase: 112280653. Alternatively: L-Arogenate + 2-Oxoglutarate <=> Prephenate + L-Glutamate (R07276, EC 2.6.1.79). Catalysed by bifunctional aspartate aminotransferase and glutamate/aspartate-prephenate aminotransferase: 112280653.
(3) L-Arogenate => L-Phenylalanine. L-Arogenate <=> L-Phenylalanine + H2O + CO2 (R00691, EC 4.2.1.51, 4.2.1.91). Catalysed by arogenate/prephenate dehydratase: 112272699, 112277097, 112294809, 112295651.

Phenylalanine biosynthesis, chorismate => phenylpyruvate => phenylalanine (module M00024, partly present)
(1) Chorismate <=> Prephenate. Reaction R01715 (112280707, 112290792), as in step 1 of module M00910.
(2) Prephenate => Phenylpyruvate. Prephenate <=> Phenylpyruvate + H2O + CO2 (R01373, EC 4.2.1.51, 4.2.1.91). Catalysed by arogenate/prephenate dehydratase: 112272699, 112277097, 112294809, 112295651.
(3) Phenylpyruvate <=> L-Phenylalanine. L-Phenylalanine + 2-Oxoglutarate <=> Phenylpyruvate + L-Glutamate (R00694, EC 2.6.1.1, 2.6.1.5, 2.6.1.9). Catalysed by aspartate aminotransferase, chloroplastic: 112289009; tyrosine aminotransferase: 112275296; histidinol-phosphate aminotransferase: 112272651; aspartate aminotransferase, cytoplasmic: 112274424; aspartate aminotransferase, mitochondrial: 112290797; bifunctional aspartate aminotransferase and glutamate/aspartate-prephenate aminotransferase: 112280653.

Further reactions
  3-(4-Hydroxyphenyl)pyruvate <=> L-Tyrosine. L-Tyrosine + 2-Oxoglutarate <=> 3-(4-Hydroxyphenyl)pyruvate + L-Glutamate (R00734, EC 2.6.1.1, 2.6.1.5, 2.6.1.9). Catalysed by aspartate aminotransferase, chloroplastic: 112289009; tyrosine aminotransferase: 112275296; histidinol-phosphate aminotransferase: 112272651; aspartate aminotransferase, cytoplasmic: 112274424; aspartate aminotransferase, mitochondrial: 112290797; bifunctional aspartate aminotransferase and glutamate/aspartate-prephenate aminotransferase: 112280653.
  L-Arogenate => L-Tyrosine. L-Arogenate + NADP+ <=> L-Tyrosine + CO2 + NADPH + H+ (R00733, EC 1.3.1.78). Catalysed by arogenate dehydrogenase (NADP+), plant: 112281008, 112280496, 112285748, 112289182.
  Indoleglycerol phosphate <=> Indole. Indoleglycerol phosphate <=> Indole + D-Glyceraldehyde 3-phosphate (R02340, EC 4.2.1.20). Catalysed by tryptophan synthase alpha chain: 112281833; tryptophan synthase beta chain: 112275158, 112273855, 112295038; tryptophan synthase beta chain: 112290962.
  Indole => L-Tryptophan. L-Serine + Indole <=> L-Tryptophan + H2O (R00674, EC 4.2.1.20). Catalysed by tryptophan synthase alpha chain: 112281833; tryptophan synthase beta chain: 112275158, 112273855, 112295038; tryptophan synthase beta chain: 112290962.
  L-Phenylalanine => L-Tyrosine. Tetrahydrobiopterin + L-Phenylalanine + Oxygen <=> Dihydrobiopterin + L-Tyrosine + H2O (R01795, EC 1.14.16.1). Catalysed by phenylalanine-4-hydroxylase: 112285965.

Compounds on the reference map, across all species
Phosphoenolpyruvate; L-Tryptophan; L-Phenylalanine; L-Tyrosine; Anthranilate; 5-Phospho-alpha-D-ribose 1-diphosphate; Phenylpyruvate; 3,4-Dihydroxybenzoate; Chorismate; Prephenate; D-Erythrose 4-phosphate; Quinate; D-Fructose 1,6-bisphosphate; L-Aspartate 4-semialdehyde; Indole; Shikimate; 3-Hydroxybenzoate; L-Arogenate; 3-Dehydroquinate; D-Fructose 1-phosphate; 3-(4-Hydroxyphenyl)pyruvate; 5-O-(1-Carboxyvinyl)-3-phosphoshikimate; 1-(2-Carboxyphenylamino)-1-deoxy-D-ribulose 5-phosphate; 3-Dehydroshikimate; Shikimate 3-phosphate; Indoleglycerol phosphate; N-(5-Phospho-D-ribosyl)anthranilate; 2-Dehydro-3-deoxy-D-arabino-heptonate 7-phosphate; 6-Deoxy-5-ketofructose 1-phosphate; 2-Amino-3,7-dideoxy-D-threo-hept-6-ulosonic acid; L-Homophenylalanine; 2-Oxo-4-phenylbutyric acid; 2-Benzylmalic acid; 3-Benzylmalic acid; (4R,5R)-4,5-Dihydroxycyclohexa-1(6),2-diene-1-carboxylate

Modules complete in this genome
  Shikimate pathway, phosphoenolpyruvate + erythrose-4P => chorismate (M00022)
  Tryptophan biosynthesis, chorismate => tryptophan (M00023)
  Tyrosine biosynthesis, chorismate => arogenate => tyrosine (M00040)
  Phenylalanine biosynthesis, chorismate => arogenate => phenylalanine (M00910)

Related pathways
  Glycolysis / Gluconeogenesis; Pentose phosphate pathway; Ubiquinone and other terpenoid-quinone biosynthesis; Tyrosine metabolism; Phenylalanine metabolism; Tryptophan metabolism; Carbon fixation by Calvin cycle; Folate biosynthesis; Phenylpropanoid biosynthesis; Isoquinoline alkaloid biosynthesis; Tropane, piperidine and pyridine alkaloid biosynthesis; Glucosinolate biosynthesis
